Glycerophospholipid metabolism in Thioalbus denitrificans

Class: Membrane lipid metabolism. Proteins placed by automatic annotation (unreviewed entries).

Member: glycerol-3-phosphate dehydrogenase [NAD(P)(+)] (EC 1.1.1.94); glycerol-3-phosphate dehydrogenase (NAD(+)) (EC 1.1.1.8). Genes: gpsA (DFQ59_101554, A0A369CHT8)
  sn-glycerol 3-phosphate + NAD(+) = dihydroxyacetone phosphate + NADH + H(+) [RHEA:11092]
  sn-glycerol 3-phosphate + NADP(+) = dihydroxyacetone phosphate + NADPH + H(+) [RHEA:11096]
